Pseudomonas fragi NRRL B-727

Carbohydrate-active enzymes of this genome, by CAZy family (locus or protein name [GenBank protein]).
Taxonomy ID: 296
Lineage: cellular organisms; Bacteria; Pseudomonadati; Pseudomonadota; Gammaproteobacteria; Pseudomonadales; Pseudomonadaceae; Pseudomonas; Pseudomonas chlororaphis group
Glycoside Hydrolases (GH) in 27 proteins; GlycosylTransferases (GT) in 34 proteins; Carbohydrate Esterases (CE) in 2 proteins; Auxiliary Activitys (AA) in 1 proteins; Carbohydrate-Binding Modules (CBM) in 7 proteins

GH3 (2): SAMN05216594_1664 [SDU28515.1]; SAMN05216594_4542 [SDU66609.1]
GH8 (1): SAMN05216594_0655 [SDU05929.1]
GH13 (1): SAMN05216594_4103 [SDU61913.1]
GH17 (1): SAMN05216594_4654 [SDU67817.1]
GH17+GT2 (1): SAMN05216594_1901 [SDU33355.1]
GH19 (3): SAMN05216594_0124 [SDT94856.1]; SAMN05216594_1095 [SDU15529.1]; SAMN05216594_1040 [SDU14321.1]
GH23 (4): SAMN05216594_4602 [SDU67265.1]; SAMN05216594_0481 [SDU02098.1]; SAMN05216594_4529 [SDU66469.1]; SAMN05216594_1978 [SDU34796.1]
GH23+CBM50+CBM50 (1): SAMN05216594_1517 [SDU25142.1]
GH32 (1): SAMN05216594_0783 [SDU08773.1]
GH50 (1): SAMN05216594_4186 [SDU62850.1]
GH73 (1): SAMN05216594_1328 [SDU20818.1]
GH77 (1): SAMN05216594_0152 [SDT95345.1]
GH102 (1): SAMN05216594_3451 [SDU54929.1]
GH103 (2): SAMN05216594_3705 [SDU57651.1]; SAMN05216594_3698 [SDU57571.1]
GH186 (1): SAMN05216594_2719 [SDU46284.1]
GHnc (3): SAMN05216594_4422 [SDU65323.1]; SAMN05216594_4437 [SDU65476.1]; SAMN05216594_3699 [SDU57582.1]
GT2 (6): SAMN05216594_0098 [SDT94456.1]; SAMN05216594_0657 [SDU05972.1]; SAMN05216594_2602 [SDU44710.1]; SAMN05216594_2646 [SDU45270.1]; SAMN05216594_0596 [SDU04622.1]; SAMN05216594_2718 [SDU46270.1]
GT2+GT2 (1): SAMN05216594_0469 [SDU01792.1]
GT4 (7): SAMN05216594_2070 [SDU36602.1]; SAMN05216594_2617 [SDU44897.1]; SAMN05216594_4761 [SDU68930.1]; SAMN05216594_2603 [SDU44724.1]; SAMN05216594_4756 [SDU68875.1]; SAMN05216594_2608 [SDU44782.1]; SAMN05216594_0278 [SDT97642.1]
GT5 (1): SAMN05216594_0153 [SDT95362.1]
GT9 (2): SAMN05216594_2619 [SDU44922.1]; SAMN05216594_2618 [SDU44909.1]
GT19 (1): SAMN05216594_1871 [SDU32841.1]
GT26 (1): SAMN05216594_0277 [SDT97624.1]
GT28 (1): SAMN05216594_3993 [SDU60697.1]
GT30 (1): SAMN05216594_2591 [SDU44586.1]
GT35 (1): SAMN05216594_2757 [SDU46770.1]
GT51 (4): SAMN05216594_2690 [SDU45891.1]; SAMN05216594_2226 [SDU39382.1]; SAMN05216594_3401 [SDU54406.1]; SAMN05216594_2438 [SDU42482.1]
GT83 (2): SAMN05216594_0593 [SDU04559.1]; SAMN05216594_0621 [SDU05181.1]
GT104 (1): SAMN05216594_4484 [SDU65971.1]
GT119 (2): SAMN05216594_3992 [SDU60686.1]; SAMN05216594_3697 [SDU57560.1]
GT121 (1): SAMN05216594_2600 [SDU44686.1]
GTnc (1): SAMN05216594_0574 [SDU04126.1]
CE4 (1): SAMN05216594_1236 [SDU18712.1]
CE11 (1): SAMN05216594_3999 [SDU60757.1]
AA10+CBM73 (1): SAMN05216594_2678 [SDU45716.1]
CBM48+GH13 (2): SAMN05216594_0148 [SDT95277.1]; SAMN05216594_0150 [SDT95311.1]
CBM50 (3): SAMN05216594_1852 [SDU32474.1]; SAMN05216594_2840 [SDU47879.1]; SAMN05216594_2560 [SDU44195.1]